A KEGG organism pathway
Organism: Phytobacter ursingii (Prokaryotes > Bacteria > Enterobacteria > Phytobacter)
Genes are placed on KEGG's reference pathway by orthology. The organism may not use every step.

Reactions
L-Aspartate => L-Asparagine. ATP + L-Aspartate + Ammonia <=> AMP + Diphosphate + L-Asparagine (R00483, EC 6.3.1.1). Catalysed by aspartate--ammonia ligase: AB182_25120.
L-Asparagine => L-Aspartate. L-Asparagine + H2O <=> L-Aspartate + Ammonia (R00485, EC 3.5.1.1). Catalysed by L-asparaginase: ansA (AB182_09980); L-asparaginase / beta-aspartyl-peptidase: AB182_17040.
3-Cyano-L-alanine => gamma-Glutamyl-beta-cyanoalanine. 3-Cyano-L-alanine + L-Glutamate <=> gamma-Glutamyl-beta-cyanoalanine + H2O (R03970, EC 2.3.2.2). Catalysed by gamma-glutamyltranspeptidase / glutathione hydrolase: ggt (AB182_27195).
3-Aminopropiononitrile => gamma-Glutamyl-beta-aminopropiononitrile. 3-Aminopropiononitrile + L-Glutamate <=> gamma-Glutamyl-beta-aminopropiononitrile + H2O (R03971, EC 2.3.2.2). Catalysed by gamma-glutamyltranspeptidase / glutathione hydrolase: ggt.
Dhurrin => (S)-4-Hydroxymandelonitrile. Dhurrin + H2O <=> (S)-4-Hydroxymandelonitrile + beta-D-Glucose (R10035, EC 3.2.1.21). Catalysed by beta-glucosidase: AB182_07610.
Glycine <=> L-Serine. 5,10-Methylenetetrahydrofolate + Glycine + H2O <=> Tetrahydrofolate + L-Serine (R00945, EC 2.1.2.1). Catalysed by glycine hydroxymethyltransferase: AB182_05775.
Prunasin => Mandelonitrile. Prunasin + H2O <=> Mandelonitrile + D-Glucose (R02558, EC 3.2.1.21). Catalysed by beta-glucosidase: AB182_07610.
Amygdalin => Prunasin. Prunasin + D-Glucose <=> Amygdalin + H2O (R02985, EC 3.2.1.21). Catalysed by beta-glucosidase: AB182_07610.
Lotaustralin => (2R)-2-Hydroxy-2-methylbutanenitrile. Lotaustralin + H2O <=> (2R)-2-Hydroxy-2-methylbutanenitrile + beta-D-Glucose (R10039, EC 3.2.1.21). Catalysed by beta-glucosidase: AB182_07610.
Linamarin => Acetone cyanohydrin. Linamarin + H2O <=> Acetone cyanohydrin + beta-D-Glucose (R10040, EC 3.2.1.21). Catalysed by beta-glucosidase: AB182_07610.

The pathway described above: Cyanoamino acid metabolism - Phytobacter ursingii
KEGG pathway kin00460
Class: Metabolism > Metabolism of other amino acids
